EMBL GEMs Ottowia thiooxydans DSM 14619: Glycine, serine, alanine, and threonine metabolism
Organism: Ottowia thiooxydans DSM 14619
3 reactions and 3 genes.
The model file names no subsystems; reactions are grouped by the subsystem or pathway that their identifiers have in BiGG, VMH, KEGG or MetaCyc, so a group may be only a fragment of its pathway.

1. HSDx, EC 1.1.1.3
   L-Homoserine + NAD+ ⇌ L-Aspartate 4-semialdehyde + H+ + NADH  (cytosol)
   Genes: WP_028601286.1

2. L-allo-Threonine Aldolase, EC 4.1.2.5
   L-Allo-threonine → Acetaldehyde + Glycine  (cytosol)
   Genes: WP_028602650.1 or WP_084652190.1

3. Threonine aldolase, EC 4.1.2.5
   L-Threonine → Acetaldehyde + Glycine  (cytosol)
   Genes: WP_028602650.1 or WP_084652190.1

Genes: WP_028601286.1, WP_028602650.1, WP_084652190.1